EMBL GEMs Amycolatopsis nigrescens CSC17Ta 90: Glycine, serine and threonine metabolism
Organism: Amycolatopsis nigrescens CSC17Ta 90
4 reactions and 5 genes.
The model file names no subsystems; reactions are grouped by the subsystem or pathway that their identifiers have in BiGG, VMH, KEGG or MetaCyc, so a group may be only a fragment of its pathway.

- Betaine aldehyde + H2O + NAD+ → Glycine betaine + 2 H+ + NADH in the cytosol. Betaine-aldehyde dehydrogenase (EC 1.2.1.8), encoded by WP_020668222.1 or WP_020671885.1.
- Hydrogen sulfide + L-Serine → L-Cysteine + H2O in the cytosol. L-cysteine (EC 4.2.1.22), encoded by WP_051116481.1.
- Glycine + H+ + Lipoylprotein → CO2 + S Aminomethyldihydrolipoylprotein in the cytosol. Glycine-cleavage complex (EC 1.4.4.2), encoded by WP_026361493.1.
- L-Serine → H+ + Pyruvate + Ammonia in the cytosol. SER AL (EC 4.3.1.19), encoded by WP_051116331.1.

Genes: WP_020668222.1, WP_020671885.1, WP_051116481.1, WP_026361493.1, WP_051116331.1